# Lipid metabolism > lipid degradation > phospholipase activities > phospholipase A2 activities

Organism: Amborella trichopoda
Source: MapMan bin assignment (PLAZA 5.0)

Lipid metabolism > lipid degradation > phospholipase activities > phospholipase A2 activities > phospholipase A2 (sPLA2) (2):
- ATR0789G151
- ATR0564G112

Lipid metabolism > lipid degradation > phospholipase activities > phospholipase A2 activities > phospholipase A2 (pPLA2-I) (1):
- ATR0752G216

Lipid metabolism > lipid degradation > phospholipase activities > phospholipase A2 activities > phospholipase A2 (pPLA2-II) (8):
ATR0100G002, ATR0100G062, ATR0100G039, ATR0100G010, ATR0100G051, ATR0140G001, ATR0598G222, ATR0100G045

Lipid metabolism > lipid degradation > phospholipase activities > phospholipase A2 activities > phospholipase A2 (pPLA2-III) (4):
- ATR0626G403
- ATR1098G112
- ATR0115G005
- ATR0100G014

Identifier: 5.7.2.2
Parent bin: Lipid metabolism > lipid degradation > phospholipase activities
Child terms with annotated genes: Lipid metabolism > lipid degradation > phospholipase activities > phospholipase A2 activities > phospholipase A2 (sPLA2) (2); Lipid metabolism > lipid degradation > phospholipase activities > phospholipase A2 activities > phospholipase A2 (pPLA2-I) (1); Lipid metabolism > lipid degradation > phospholipase activities > phospholipase A2 activities > phospholipase A2 (pPLA2-II) (8); Lipid metabolism > lipid degradation > phospholipase activities > phospholipase A2 activities > phospholipase A2 (pPLA2-III) (4)
